One subsystem of EMBL GEMs Rhodopseudomonas palustris JSC 3b, a genome-scale metabolic model of Rhodopseudomonas palustris JSC 3b: 8 reactions and 5 genes.
The model file names no subsystems; reactions are grouped by the subsystem or pathway that their identifiers have in BiGG, VMH, KEGG or MetaCyc, so a group may be only a fragment of its pathway.

1. 4 hydroxyphenylacetate 3 monooxygenase FADH2, EC 1.14.14.9
   Flavin adenine dinucleotide reduced + O2 + 4-Hydroxyphenylacetate -> Flavin adenine dinucleotide oxidized + H2O + 3-4-Dihydroxyphenylacetate  (cytosol)
   Genes: WP_027278114.1

2. 3 4 dihydroxyphenylacetate 2 3 dioxygenase, EC 1.13.11.15
   O2 + 3-4-Dihydroxyphenylacetate -> H+ + 2-Hydroxy-5-carboxymethylmuconate-Semialdehyde  (cytosol)

3. 4 carboxy 2 hydroxymuconate 6 semialdehyde dehydrogenase, EC 1.2.1.60
   H2O + Nicotinamide adenine dinucleotide + 2-Hydroxy-5-carboxymethylmuconate-Semialdehyde -> 2 H+ + Nicotinamide adenine dinucleotide - reduced + 5-Carboxymethyl-2-hydroxymuconate  (cytosol)

4. 5 carboxymethyl 2 hydroxymuconate delta isomerase, EC 5.3.3.10
   5-Carboxymethyl-2-hydroxymuconate -> 5-Carboxy-2-oxohept-3-enedioate  (cytosol)

5. 5 carboxy 2 oxohept 3 enedioate decarboxylation
   H+ + 5-Carboxy-2-oxohept-3-enedioate -> CO2 + 2-Hydroxyhepta-2-4-dienedioate  (cytosol)
   Genes: WP_027278130.1 or WP_027279060.1

6. 2hh24dd hydratase
   H2O + 2-Hydroxyhepta-2-4-dienedioate -> 4-Hydroxy-2-ketopimelate  (cytosol)
   Genes: WP_027278274.1

7. 4h2kpi Lyase, EC 4.1.2.52
   4-Hydroxy-2-ketopimelate -> Pyruvate + Succinic semialdehyde  (cytosol)
   Genes: WP_027277927.1

8. 4 hydroxyphenylacetate 3 monooxygenase nadh, EC 1.14.14.9
   H+ + Nicotinamide adenine dinucleotide - reduced + O2 + 4-Hydroxyphenylacetate -> H2O + Nicotinamide adenine dinucleotide + 3-4-Dihydroxyphenylacetate  (cytosol)
   Genes: WP_027278114.1

Subsystem: 4 hydroxyphenylacetate catabolism